UDP-alpha-D-glucuronate biosynthesis in Neoasaia chiangmaiensis

Class: Nucleotide-sugar biosynthesis. Proteins placed by automatic annotation (unreviewed entries).

Sub-pathway: UDP-alpha-D-glucuronate from UDP-alpha-D-glucose
Step 1 of 1: UDP-glucose 6-dehydrogenase (EC 1.1.1.22). Genes: A0U93_06820 (A0A1U9KUN7)
  UDP-alpha-D-glucose + 2 NAD(+) + H2O = UDP-alpha-D-glucuronate + 2 NADH + 3 H(+) [RHEA:23596]
